Ectoine biosynthesis in Kushneria phyllosphaerae

Class: Amine and polyamine biosynthesis. Proteins placed by automatic annotation (unreviewed entries).

Sub-pathway: L-ectoine from L-aspartate 4-semialdehyde
Step 1 of 3: diaminobutyrate--2-oxoglutarate transaminase (EC 2.6.1.76). Genes: ectB (KSP9073_02806, A0A2R8CPG6)
  L-2,4-diaminobutanoate + 2-oxoglutarate = L-aspartate 4-semialdehyde + L-glutamate [RHEA:11160]
Step 2 of 3: diaminobutyrate acetyltransferase (EC 2.3.1.178). Genes: ectA (KSP9073_02807, A0A2R8CPD0)
  L-2,4-diaminobutanoate + acetyl-CoA = (2S)-4-acetamido-2-aminobutanoate + CoA + H(+) [RHEA:16901]
Step 3 of 3: ectoine synthase (EC 4.2.1.108). Genes: ectC (KSP9073_02805, A0A2R8CPC4)
  (2S)-4-acetamido-2-aminobutanoate = L-ectoine + H2O [RHEA:17281]
